Pathway: Glycerolipid metabolism - Pseudovibrio sp. FO-BEG1
KEGG pathway psf00561
Organism: Pseudovibrio sp. FO-BEG1 (Prokaryotes > Bacteria > Alphaproteobacteria > Pseudovibrio)
Projected from a reference pathway through KEGG orthologs, so not all of it need apply to this organism.
Class: Metabolism > Lipid metabolism

[Reactions]
* 1-Acyl-sn-glycerol 3-phosphate => Phosphatidate. Phosphatidate + CoA <=> 1-Acyl-sn-glycerol 3-phosphate + Acyl-CoA (R02241, EC 2.3.1.51). Catalysed by 1-acyl-sn-glycerol-3-phosphate acyltransferase: PSE_0244.
* UDP-glucose => UDP-6-sulfoquinovose. UDP-glucose + Sulfite <=> UDP-6-sulfoquinovose + H2O (R05775, EC 3.13.1.1). Catalysed by UDP-sulfoquinovose synthase: PSE_2321, PSE_p0373.
* Glycerol => sn-Glycerol 3-phosphate. ATP + Glycerol <=> ADP + sn-Glycerol 3-phosphate (R00847, EC 2.7.1.30). Catalysed by glycerol kinase: glpK (PSE_4636).
* Acyl phosphate + sn-Glycerol 3-phosphate => 1-Acyl-sn-glycerol 3-phosphate. Acyl phosphate + sn-Glycerol 3-phosphate <=> 1-Acyl-sn-glycerol 3-phosphate + Orthophosphate (R12241, EC 2.3.1.275). Catalysed by acyl phosphate:glycerol-3-phosphate acyltransferase: PSE_3781, PSE_4990.
* Digalactosyl-diacylglycerol => 1,2-Diacyl-3-beta-D-galactosyl-sn-glycerol. Digalactosyl-diacylglycerol + H2O <=> 1,2-Diacyl-3-beta-D-galactosyl-sn-glycerol + D-Galactose (R04470, EC 3.2.1.22). Catalysed by alpha-galactosidase: melA (PSE_2805).
* 1,2-Diacyl-sn-glycerol => 1,2-Diacyl-3-alpha-D-glucosyl-sn-glycerol. UDP-glucose + 1,2-Diacyl-sn-glycerol <=> UDP + 1,2-Diacyl-3-alpha-D-glucosyl-sn-glycerol (R10850, EC 2.4.1.337). Catalysed by 1,2-diacylglycerol 3-alpha-glucosyltransferase/glucuronosyltransferase: PSE_4132, PSE_p0374.
* Glycerol <=> Glycerone. Glycerol + NAD+ <=> Glycerone + NADH + H+ (R01034, EC 1.1.1.6). Catalysed by glycerol dehydrogenase: PSE_2354.
* Glycerone => Glycerone phosphate. Phosphoenolpyruvate + Glycerone <=> Pyruvate + Glycerone phosphate (R01012, EC 2.7.1.121). Catalysed by phosphoenolpyruvate---glycerone phosphotransferase subunit DhaK: PSE_2351; phosphoenolpyruvate---glycerone phosphotransferase subunit DhaL: PSE_2352.
* D-Glyceraldehyde <=> D-Glycerate. D-Glyceraldehyde + NAD+ + H2O <=> D-Glycerate + NADH + H+ (R01752, EC 1.2.1.3). Catalysed by aldehyde dehydrogenase (NAD+): PSE_1239, aldH (PSE_4173).
* D-Glycerate => 2-Phospho-D-glycerate. D-Glycerate + ATP <=> 2-Phospho-D-glycerate + ADP (R08572, EC 2.7.1.165). Catalysed by glycerate 2-kinase: ttuD (PSE_0806).
* Glycerol <=> D-Glyceraldehyde. Glycerol + NADP+ <=> D-Glyceraldehyde + NADPH + H+ (R01041, EC 1.1.1.2). Catalysed by alcohol dehydrogenase (NADP+): PSE_5041.
* Acyl-[acyl-carrier protein] => Acyl phosphate. Acyl-[acyl-carrier protein] + Orthophosphate <=> Acyl phosphate + Acyl-carrier protein (R12240, EC 2.3.1.274). Catalysed by phosphate acyltransferase: plsX (PSE_3572).
